# Cysteine and methionine metabolism - Callithrix jacchus (white-tufted-ear marmoset)
KEGG pathway cjc00270
Organism: Callithrix jacchus (white-tufted-ear marmoset) (Eukaryotes > Animals > Mammals > Primates)
Projected from a reference pathway through KEGG orthologs, so not all of it need apply to this organism.
Class: Metabolism > Amino acid metabolism

Cysteine and methionine are sulfur-containing amino acids. Cysteine is synthesized from serine through different pathways in different organism groups. In bacteria and plants, cysteine is converted from serine (via acetylserine) by transfer of hydrogen sulfide. In animals, methionine-derived homocysteine is used as sulfur source and its condensation product with serine (cystathionine) is converted to cysteine. Cysteine is metabolized to pyruvate in multiple routes. Methionine is an essential amino acid, which animals cannot synthesize. In bacteria and plants, methionine is synthesized from aspartate. S-Adenosylmethionine (SAM), synthesized from methionine and ATP, is a methyl group donor in many important transfer reactions including DNA methylation for regulation of gene expression. SAM may also be used to regenerate methionine in the methionine salvage pathway.

## Methionine salvage pathway (module M00034, complete in this genome)
1) L-Methionine => S-Adenosyl-L-methionine. Orthophosphate + Diphosphate + S-Adenosyl-L-methionine <=> ATP + L-Methionine + H2O (R00177, EC 2.5.1.6). Catalysed by S-adenosylmethionine synthetase: MAT1A (100393214), MAT2A (100412649), MAT2B (100407143), 100385787.
2) S-Adenosyl-L-methionine => S-Adenosylmethioninamine. S-Adenosyl-L-methionine + H+ <=> S-Adenosylmethioninamine + CO2 (R00178, EC 4.1.1.50). Catalysed by S-adenosylmethionine decarboxylase: AMD1 (100412821), 100397654, 100412775.
3) S-Adenosylmethioninamine => 5'-Methylthioadenosine. S-Adenosylmethioninamine + Putrescine <=> 5'-Methylthioadenosine + Spermidine (R01920, EC 2.5.1.16). Catalysed by spermidine synthase: SRM (100409148).
4) 5'-Methylthioadenosine => 5-Methylthio-D-ribose. Reaction R01401. No gene is listed for this step.
5) 5-Methylthio-D-ribose => S-Methyl-5-thio-D-ribose 1-phosphate. Reaction R04143. No gene is listed for this step.
- Alternative to steps 4-5: 5'-Methylthioadenosine => S-Methyl-5-thio-D-ribose 1-phosphate. 5'-Methylthioadenosine + Orthophosphate <=> Adenine + S-Methyl-5-thio-D-ribose 1-phosphate (R01402, EC 2.4.2.28). Catalysed by 5'-methylthioadenosine phosphorylase: 100396831, MTAP (100391632), 100412759; purine-nucleoside/S-methyl-5'-thioadenosine phosphorylase / adenosine deaminase: LACC1 (100403198).
6) S-Methyl-5-thio-D-ribose 1-phosphate <=> S-Methyl-5-thio-D-ribulose 1-phosphate (R04420, EC 5.3.1.23). Catalysed by methylthioribose-1-phosphate isomerase: MRI1 (100392042).
7) S-Methyl-5-thio-D-ribulose 1-phosphate => 2,3-Diketo-5-methylthiopentyl-1-phosphate. S-Methyl-5-thio-D-ribulose 1-phosphate <=> 2,3-Diketo-5-methylthiopentyl-1-phosphate + H2O (R07392, EC 4.2.1.109). Catalysed by methylthioribulose-1-phosphate dehydratase: APIP (100390542).
8) 2,3-Diketo-5-methylthiopentyl-1-phosphate => 2-Hydroxy-3-keto-5-methylthiopentenyl-1-phosphate. Reaction R07393. No gene is listed for this step.
9) 2-Hydroxy-3-keto-5-methylthiopentenyl-1-phosphate => 1,2-Dihydroxy-5-(methylthio)pent-1-en-3-one. Reaction R07394. No gene is listed for this step.
- Alternative to steps 8-9: 2,3-Diketo-5-methylthiopentyl-1-phosphate => 1,2-Dihydroxy-5-(methylthio)pent-1-en-3-one. 2,3-Diketo-5-methylthiopentyl-1-phosphate + H2O <=> 1,2-Dihydroxy-5-(methylthio)pent-1-en-3-one + Orthophosphate (R07395, EC 3.1.3.77). Catalysed by enolase-phosphatase E1: ENOPH1 (100413041).
10) 1,2-Dihydroxy-5-(methylthio)pent-1-en-3-one => 4-Methylthio-2-oxobutanoic acid. 1,2-Dihydroxy-5-(methylthio)pent-1-en-3-one + Oxygen <=> 4-Methylthio-2-oxobutanoic acid + Formate (R07364, EC 1.13.11.54). Catalysed by 1,2-dihydroxy-3-keto-5-methylthiopentene dioxygenase: ADI1 (100385518).
11) 4-Methylthio-2-oxobutanoic acid => L-Methionine. 4-Methylthio-2-oxobutanoic acid + L-Glutamate <=> L-Methionine + 2-Oxoglutarate (R07396, EC 2.6.1.5). Catalysed by tyrosine aminotransferase: TAT (100410667).

## Methionine degradation (module M00035, complete in this genome)
1) L-Methionine => S-Adenosyl-L-methionine. Reaction R00177 (MAT1A, MAT2A, MAT2B, 100385787), as in step 1 of module M00034.
2) S-Adenosyl-L-methionine => S-Adenosyl-L-homocysteine. S-Adenosyl-L-methionine + DNA cytosine <=> S-Adenosyl-L-homocysteine + 5-Methylcytosine in DNA (R04858, EC 2.1.1.37). Catalysed by DNA (cytosine-5)-methyltransferase 1: DNMT1 (100401356); DNA (cytosine-5)-methyltransferase 3: 100390655, DNMT3A (100413373); DNA (cytosine-5)-methyltransferase 3B: DNMT3B (100412936).
3) S-Adenosyl-L-homocysteine => L-Homocysteine. S-Adenosyl-L-homocysteine + H2O <=> Adenosine + L-Homocysteine (R00192, EC 3.13.2.1). Catalysed by adenosylhomocysteinase: AHCY (100400986), AHCYL2 (100389812), AHCYL1 (100407815).
4) L-Serine + L-Homocysteine => L-Cystathionine. L-Serine + L-Homocysteine <=> L-Cystathionine + H2O (R01290, EC 4.2.1.22). Catalysed by cystathionine beta-synthase: CBS (100414619).

## Further reactions
- L-Cystathionine => L-Homocysteine. L-Cystathionine + H2O <=> L-Homocysteine + Ammonia + Pyruvate (R01286, EC 4.4.1.13). Catalysed by kynurenine---oxoglutarate transaminase / cysteine-S-conjugate beta-lyase / glutamine---phenylpyruvate transaminase: KYAT1 (100390682), KYAT3 (100392205).
- L-Homocysteine => L-Methionine. 5-Methyltetrahydrofolate + L-Homocysteine <=> Tetrahydrofolate + L-Methionine (R00946, EC 2.1.1.13). Catalysed by 5-methyltetrahydrofolate--homocysteine methyltransferase: MTR (100407279).
- L-Cystathionine <=> L-Cysteine. L-Cystathionine + H2O <=> L-Cysteine + Ammonia + 2-Oxobutanoate (R01001, EC 4.4.1.1). Catalysed by cystathionine gamma-lyase: CTH (100401519).
- 4-Methylthio-2-oxobutanoic acid => L-Methionine. L-Methionine + H2O + Oxygen <=> 4-Methylthio-2-oxobutanoic acid + Ammonia + Hydrogen peroxide (R00648, EC 1.4.3.2). Catalysed by L-amino-acid oxidase: IL4I1 (100393511).
- S-Adenosyl-L-methionine => S-Adenosyl-L-homocysteine. S-Adenosyl-L-methionine + Glycine <=> S-Adenosyl-L-homocysteine + Sarcosine (R00367, EC 2.1.1.20). Catalysed by glycine N-methyltransferase: GNMT (100413047).
- S-Adenosylmethioninamine => 5'-Methylthioadenosine. S-Adenosylmethioninamine + Spermidine <=> 5'-Methylthioadenosine + Spermine (R02869, EC 2.5.1.22). Catalysed by spermine synthase: SMS (100411404).
- 1,2-Dihydroxy-5-(methylthio)pent-1-en-3-one => 3-(Methylthio)propanoate. 1,2-Dihydroxy-5-(methylthio)pent-1-en-3-one + Oxygen <=> 3-(Methylthio)propanoate + Formate + CO (R07363, EC 1.13.11.53). Catalysed by 1,2-dihydroxy-3-keto-5-methylthiopentene dioxygenase: ADI1.
- L-Homocysteine => L-Methionine. Betaine + L-Homocysteine <=> N,N-Dimethylglycine + L-Methionine (R02821, EC 2.1.1.5). Catalysed by betaine-homocysteine S-methyltransferase: BHMT (100393375).
- L-Homocysteine => L-Methionine. S-Methyl-L-methionine + L-Homocysteine <=> 2 L-Methionine (R11063, EC 2.1.1.10). Catalysed by homocysteine S-methyltransferase: BHMT2 (100413513).
- 2-Oxobutanoate <=> (S)-2-Aminobutanoate. (S)-2-Aminobutanoate + 2-Oxoglutarate <=> 2-Oxobutanoate + L-Glutamate (R10991, EC 2.6.1.42). Catalysed by branched-chain amino acid aminotransferase: BCAT2 (100390246), BCAT1 (118144182).
- (S)-2-Aminobutanoate => gamma-L-Glutamyl-L-2-aminobutyrate. ATP + L-Glutamate + (S)-2-Aminobutanoate <=> ADP + Orthophosphate + gamma-L-Glutamyl-L-2-aminobutyrate (R10993, EC 6.3.2.2). Catalysed by glutamate---cysteine ligase catalytic subunit: GCLC (100404379); glutamate---cysteine ligase regulatory subunit: GCLM (100405744).
- gamma-L-Glutamyl-L-2-aminobutyrate => Ophthalmate. ATP + gamma-L-Glutamyl-L-2-aminobutyrate + Glycine <=> ADP + Orthophosphate + Ophthalmate (R10994, EC 6.3.2.3). Catalysed by glutathione synthase: GSS (100397118).
- 2-Oxobutanoate <=> (S)-2-Aminobutanoate. L-Alanine + 2-Oxobutanoate <=> Pyruvate + (S)-2-Aminobutanoate (R10992, EC 2.6.1.44). Catalysed by alanine-glyoxylate transaminase / (R)-3-amino-2-methylpropionate-pyruvate transaminase: AGXT2 (100403023).
- L-Cysteine <=> Pyruvate. L-Cysteine + H2O <=> Hydrogen sulfide + Pyruvate + Ammonia (R00782, EC 4.4.1.1, 4.4.1.13). Catalysed by kynurenine---oxoglutarate transaminase / cysteine-S-conjugate beta-lyase / glutamine---phenylpyruvate transaminase: KYAT1, KYAT3; cystathionine gamma-lyase: CTH.
- L-Cysteine => 3-Sulfino-L-alanine. L-Cysteine + Oxygen <=> 3-Sulfino-L-alanine (R00893, EC 1.13.11.20). Catalysed by cysteine dioxygenase: CDO1 (100407992).
- 3-Sulfino-L-alanine => 3-Sulfinylpyruvate. 3-Sulfino-L-alanine + 2-Oxoglutarate <=> 3-Sulfinylpyruvate + L-Glutamate (R02619, EC 2.6.1.1). Catalysed by aspartate aminotransferase, cytoplasmic: GOT1 (100409421), GOT1L1 (100386102); aspartate aminotransferase, mitochondrial: GOT2 (100387939).
- Mercaptopyruvate => 3-Mercaptolactate. 3-Mercaptolactate + NAD+ <=> Mercaptopyruvate + NADH + H+ (R03104, EC 1.1.1.27). Catalysed by L-lactate dehydrogenase: LDHAL6B (100388121), LDHA (100404572), LDHC (100405170), LDHAL6A (100385261), 100399416, 100415308, 100896310, LDHB (118142861).
- Mercaptopyruvate => Pyruvate. Mercaptopyruvate + Thioredoxin <=> Hydrogen sulfide + Pyruvate + Thioredoxin disulfide (R03105, EC 2.8.1.2). Catalysed by thiosulfate/3-mercaptopyruvate sulfurtransferase: MPST (100396898).
- L-Cysteine <=> Mercaptopyruvate. L-Cysteine + 2-Oxoglutarate <=> Mercaptopyruvate + Glutamate (R00896, EC 2.6.1.1). Catalysed by aspartate aminotransferase, cytoplasmic: GOT1, GOT1L1; aspartate aminotransferase, mitochondrial: GOT2.
- L-Cysteate <=> 3-Sulfopyruvate. L-Cysteate + 2-Oxoglutarate <=> 3-Sulfopyruvate + L-Glutamate (R02433, EC 2.6.1.1). Catalysed by aspartate aminotransferase, cytoplasmic: GOT1, GOT1L1; aspartate aminotransferase, mitochondrial: GOT2.
- L-Cystine => Thiocysteine. L-Cystine + H2O <=> Pyruvate + Ammonia + Thiocysteine (R02408, EC 4.4.1.1, 4.4.1.13). Catalysed by kynurenine---oxoglutarate transaminase / cysteine-S-conjugate beta-lyase / glutamine---phenylpyruvate transaminase: KYAT1, KYAT3; cystathionine gamma-lyase: CTH.
- L-Serine => Dehydroalanine. L-Serine <=> Dehydroalanine + H2O (R00590, EC 4.3.1.17). Catalysed by L-serine/L-threonine ammonia-lyase: SDS (100394521), SDSL (100414307).
- O-Phospho-L-serine <=> 3-Phosphonooxypyruvate. O-Phospho-L-serine + 2-Oxoglutarate <=> 3-Phosphonooxypyruvate + L-Glutamate (R04173, EC 2.6.1.52). Catalysed by phosphoserine aminotransferase: PSAT1 (100402648).
- 3-Phosphonooxypyruvate <=> 3-Phospho-D-glycerate. 3-Phospho-D-glycerate + NAD+ <=> 3-Phosphonooxypyruvate + NADH + H+ (R01513, EC 1.1.1.95). Catalysed by D-3-phosphoglycerate dehydrogenase / 2-oxoglutarate reductase: PHGDH (100388777), 100412268.
- (2R)-3-Sulfolactate <=> 3-Sulfopyruvate. (2R)-3-Sulfolactate + NAD+ <=> 3-Sulfopyruvate + NADH + H+ (R07136, EC 1.1.1.37). Catalysed by malate dehydrogenase: MDH1 (100402890), 100388491; malate dehydrogenase: MDH2 (100407619).

## Compounds on the reference map, across all species
S-Adenosyl-L-methionine; S-Adenosyl-L-homocysteine; Pyruvate; L-Alanine; L-Aspartate; Glutathione; Sulfate; L-Serine; L-Methionine; Sulfite; L-Cysteine; 2-Oxobutanoate; L-Homocysteine; 5'-Methylthioadenosine; 3-Phospho-D-glycerate; L-Homoserine; Hydrogen sulfide; Methanethiol; L-Aspartate 4-semialdehyde; L-Cystine; L-Cysteate; 3-Sulfino-L-alanine; D-Cysteine; Mercaptopyruvate; O-Acetyl-L-serine; O-Phospho-L-serine; O-Acetyl-L-homoserine; O-Succinyl-L-homoserine; S-Adenosylmethioninamine; 4-Methylthio-2-oxobutanoic acid; 1-Aminocyclopropane-1-carboxylate; L-Homocystine; Thiocysteine; Dehydroalanine; L-Cystathionine; (S)-2-Aminobutanoate; L-Methionine S-oxide; 4-Phospho-L-aspartate; 5-Methylthio-D-ribose; N-Formylmethionine; 3-Phosphonooxypyruvate; S-Inosyl-L-homocysteine; S-Ribosyl-L-homocysteine; S-Methyl-5-thio-D-ribose 1-phosphate; S-Methyl-5-thio-D-ribulose 1-phosphate; Nicotianamine; Aminoacyl-L-methionine; S-Glutathionyl-L-cysteine; 3-Sulfinylpyruvate; 3-Sulfopyruvate; 3-Mercaptolactate; S-Sulfo-L-cysteine; Ethylene; 3-(Methylthio)propanoate; Sulfur dioxide; 1-Deoxy-D-xylulose 5-phosphate; HSO3-; (S)-3-Sulfolactate; (2R)-3-Sulfolactate; 1,2-Dihydroxy-5-(methylthio)pent-1-en-3-one; 2,3-Diketo-5-methylthiopentyl-1-phosphate; 2-Hydroxy-3-keto-5-methylthiopentenyl-1-phosphate; N-Acyl-L-homoserine lactone; 5'-S-Methyl-5'-thioinosine; gamma-L-Glutamyl-L-2-aminobutyrate; Ophthalmate; S-Methyl-1-thio-D-xylulose 5-phosphate

## Modules complete in this genome
- Methionine degradation (M00035)
- Methionine salvage pathway (M00034)
- Cysteine biosynthesis, homocysteine + serine => cysteine (M00338)

## Related pathways
- Glycolysis / Gluconeogenesis; Alanine, aspartate and glutamate metabolism; Glycine, serine and threonine metabolism; Valine, leucine and isoleucine biosynthesis; Taurine and hypotaurine metabolism; Glutathione metabolism; Pyruvate metabolism; Propanoate metabolism; Pantothenate and CoA biosynthesis; Terpenoid backbone biosynthesis; Sulfur metabolism
